Organism: Chelatococcus composti. Proteins placed by automatic annotation (unreviewed entries).

Sub-pathway: (R)-lactate from methylglyoxal
Step 2 of 2: hydroxyacylglutathione hydrolase (EC 3.1.2.6). Genes: gloB (HNQ73_001074, A0A841KBS7)
  an S-(2-hydroxyacyl)glutathione + H2O = a 2-hydroxy carboxylate + glutathione + H(+) [RHEA:21864]

Pathway: methylglyoxal degradation (secondary metabolite metabolism) in Chelatococcus composti.
